# Glycine, serine and threonine metabolism - Enterococcus mundtii
KEGG pathway emu00260
Organism: Enterococcus mundtii (Prokaryotes > Bacteria > Bacilli > Enterococcus)
Derived from the reference map by orthology, which does not show that the pathway is active here.
Class: Metabolism > Amino acid metabolism

Serine is derived from 3-phospho-D-glycerate, an intermediate of glycolysis, and glycine is derived from serine. Threonine is an essential amino acid, which animals cannot synthesize. In bacteria and plants, threonine is derived from aspartate.

Reactions:
- L-Aspartate => 4-Phospho-L-aspartate. ATP + L-Aspartate <=> ADP + 4-Phospho-L-aspartate (R00480, EC 2.7.2.4). Catalysed by aspartate kinase: lysC (EMQU_0456).
- 4-Phospho-L-aspartate => L-Aspartate 4-semialdehyde. L-Aspartate 4-semialdehyde + Orthophosphate + NADP+ <=> 4-Phospho-L-aspartate + NADPH + H+ (R02291, EC 1.2.1.11). Catalysed by aspartate-semialdehyde dehydrogenase: asd (EMQU_0455).
- Glycine <=> L-Serine. 5,10-Methylenetetrahydrofolate + Glycine + H2O <=> Tetrahydrofolate + L-Serine (R00945, EC 2.1.2.1). Catalysed by glycine hydroxymethyltransferase: glyA (EMQU_2351).
- L-Serine => Pyruvate. L-Serine <=> Pyruvate + Ammonia (R00220, EC 4.3.1.17). Catalysed by L-serine dehydratase: sdhB (EMQU_2536), sdhA (EMQU_2537).
- Dihydrolipoylprotein => Lipoylprotein. Dihydrolipoylprotein + NAD+ <=> Lipoylprotein + NADH + H+ (R03815, EC 1.8.1.4). Catalysed by dihydrolipoyl dehydrogenase: EMQU_1182.
- D-Serine <=> Pyruvate. D-Serine <=> Pyruvate + Ammonia (R00221, EC 4.3.1.18). Catalysed by D-serine dehydratase: EMQU_2239.
- D-Glycerate => 2-Phospho-D-glycerate. D-Glycerate + ATP <=> 2-Phospho-D-glycerate + ADP (R08572, EC 2.7.1.165). Catalysed by glycerate 2-kinase: EMQU_2148.
- 2-Phospho-D-glycerate <=> 3-Phospho-D-glycerate (R01518, EC 5.4.2.11). Catalysed by 2,3-bisphosphoglycerate-dependent phosphoglycerate mutase: gpmA (EMQU_0077).

Other genes on the map:
- EMQU_2317: gcvH family protein [K02437]

Compounds on the reference map, across all species:
CO2; Ammonia; Pyruvate; Glycine; Glyoxylate; L-Aspartate; L-Serine; L-Tryptophan; L-Cysteine; Tetrahydrofolate; 2-Oxobutanoate; Choline; 5,10-Methylenetetrahydrofolate; Hydroxypyruvate; L-Threonine; 3-Phospho-D-glycerate; Sarcosine; D-Glycerate; L-Homoserine; Creatine; 5-Aminolevulinate; L-Aspartate 4-semialdehyde; Methylglyoxal; Betaine aldehyde; Guanidinoacetate; 2-Phospho-D-glycerate; Betaine; D-Serine; 1,3-Diaminopropane; O-Phospho-L-serine; N,N-Dimethylglycine; O-Phospho-L-homoserine; [Protein]-S8-aminomethyldihydrolipoyllysine; Aminoacetone; Lipoylprotein; L-Cystathionine; Phosphatidylserine; Dihydrolipoylprotein; 4-Phospho-L-aspartate; (R)-1-Aminopropan-2-ol; 3-Phosphonooxypyruvate; L-2,4-Diaminobutanoate; L-2-Amino-3-oxobutanoic acid; L-Allothreonine; Ectoine; N(gamma)-Acetyldiaminobutyrate; 5-Hydroxyectoine; N(alpha)-Acetyl-L-2,4-diaminobutyrate

Related pathways:
- Glycolysis / Gluconeogenesis; Citrate cycle (TCA cycle); Purine metabolism; Alanine, aspartate and glutamate metabolism; Cysteine and methionine metabolism; Valine, leucine and isoleucine biosynthesis; Lysine biosynthesis; Arginine and proline metabolism; Cyanoamino acid metabolism; D-Amino acid metabolism; Glycerophospholipid metabolism; Sphingolipid metabolism; Pyruvate metabolism; Glyoxylate and dicarboxylate metabolism; Propanoate metabolism; Methane metabolism; Porphyrin metabolism; Sulfur metabolism
